Histidine metabolism - Intestinibacter bartlettii
KEGG pathway ibr00340
Organism: Intestinibacter bartlettii (Prokaryotes > Bacteria > Clostridia > Intestinibacter)
Genes are placed on KEGG's reference pathway by orthology. The organism may not use every step.
Only part of this genome's gene assignments is listed here.
Class: Metabolism > Amino acid metabolism

Histidine degradation, histidine => N-formiminoglutamate => glutamate (module M00045, complete in this genome)
Step 1: L-Histidine => Urocanate. L-Histidine <=> Urocanate + Ammonia (R01168, EC 4.3.1.3). Catalysed by histidine ammonia-lyase: hutH (NQ514_05485).
Step 2: Urocanate => 4-Imidazolone-5-propanoate. 4-Imidazolone-5-propanoate <=> Urocanate + H2O (R02914, EC 4.2.1.49). Catalysed by urocanate hydratase: NQ514_05490.
Step 3: 4-Imidazolone-5-propanoate => N-Formimino-L-glutamate. 4-Imidazolone-5-propanoate + H2O <=> N-Formimino-L-glutamate (R02288, EC 3.5.2.7). Catalysed by imidazolonepropionase: hutI (NQ514_05500).
Step 4: N-Formimino-L-glutamate => N-Formyl-L-glutamate. Reaction R02286.
Step 5: N-Formyl-L-glutamate => L-Glutamate. Reaction R00525.
- Alternative to steps 4-5: N-Formimino-L-glutamate <=> L-Glutamate. 5-Formiminotetrahydrofolate + L-Glutamate <=> Tetrahydrofolate + N-Formimino-L-glutamate (R02287, EC 2.1.2.5). Catalysed by glutamate formiminotransferase / 5-formyltetrahydrofolate cyclo-ligase: ftcD (NQ514_05495).

Histidine biosynthesis, PRPP => histidine (module M00026, partly present)
Step 1: 5-Phospho-alpha-D-ribose 1-diphosphate <=> 1-(5-Phospho-D-ribosyl)-ATP. 1-(5-Phospho-D-ribosyl)-ATP + Diphosphate <=> ATP + 5-Phospho-alpha-D-ribose 1-diphosphate (R01071, EC 2.4.2.17). Catalysed by ATP phosphoribosyltransferase: hisG (NQ514_09200).
Step 2: 1-(5-Phospho-D-ribosyl)-ATP => Phosphoribosyl-AMP. Reaction R04035.
Step 3: Phosphoribosyl-AMP => 5-(5-Phospho-D-ribosylaminoformimino)-1-(5-phosphoribosyl)-imidazole-4-carboxamide. Reaction R04037.
Step 4: 5-(5-Phospho-D-ribosylaminoformimino)-1-(5-phosphoribosyl)-imidazole-4-carboxamide <=> N-(5'-Phospho-D-1'-ribulosylformimino)-5-amino-1-(5''-phospho-D-ribosyl)-4-imidazolecarboxamide (R04640, EC 5.3.1.16). Catalysed by phosphoribosylformimino-5-aminoimidazole carboxamide ribotide isomerase: hisA (NQ514_09180).
Step 5: N-(5'-Phospho-D-1'-ribulosylformimino)-5-amino-1-(5''-phospho-D-ribosyl)-4-imidazolecarboxamide => D-erythro-1-(Imidazol-4-yl)glycerol 3-phosphate. N-(5'-Phospho-D-1'-ribulosylformimino)-5-amino-1-(5''-phospho-D-ribosyl)-4-imidazolecarboxamide + L-Glutamine <=> D-erythro-1-(Imidazol-4-yl)glycerol 3-phosphate + 1-(5'-Phosphoribosyl)-5-amino-4-imidazolecarboxamide + L-Glutamate (R04558, EC 4.3.2.10). Catalysed by imidazole glycerol-phosphate synthase subunit HisF: hisF (NQ514_09175); imidazole glycerol-phosphate synthase subunit HisH: hisH (NQ514_09185).
Step 6: D-erythro-1-(Imidazol-4-yl)glycerol 3-phosphate => 3-(Imidazol-4-yl)-2-oxopropyl phosphate. D-erythro-1-(Imidazol-4-yl)glycerol 3-phosphate <=> 3-(Imidazol-4-yl)-2-oxopropyl phosphate + H2O (R03457, EC 4.2.1.19). Catalysed by imidazoleglycerol-phosphate dehydratase: hisB (NQ514_09190).
Step 7: 3-(Imidazol-4-yl)-2-oxopropyl phosphate <=> L-Histidinol phosphate. L-Histidinol phosphate + 2-Oxoglutarate <=> 3-(Imidazol-4-yl)-2-oxopropyl phosphate + L-Glutamate (R03243, EC 2.6.1.9). Catalysed by histidinol-phosphate aminotransferase: hisC (NQ514_09195).
Step 8: L-Histidinol phosphate => L-Histidinol. L-Histidinol phosphate + H2O <=> L-Histidinol + Orthophosphate (R03013, EC 3.1.3.15). Catalysed by histidinol-phosphatase (PHP family): NQ514_03045, NQ514_05550, hisJ (NQ514_13055).
Step 9: L-Histidinol => L-Histidinal. L-Histidinol + NAD+ <=> L-Histidinal + NADH + H+ (R03012, EC 1.1.1.23). Catalysed by histidinol dehydrogenase: hisD (NQ514_08985).
Step 10: L-Histidinal => L-Histidine. L-Histidinal + H2O + NAD+ <=> L-Histidine + NADH + H+ (R01163, EC 1.1.1.23). Catalysed by histidinol dehydrogenase: hisD.

Further reactions
- Imidazole-4-acetaldehyde => Imidazole-4-acetate. Imidazole-4-acetaldehyde + NAD+ + H2O <=> Imidazole-4-acetate + NADH + H+ (R04065, EC 1.2.1.3). Catalysed by aldehyde dehydrogenase (NAD+): NQ514_10230.

Modules complete in this genome
- Histidine degradation, histidine => N-formiminoglutamate => glutamate (M00045)
